Pentose and glucuronate interconversions in Erysipelatoclostridium ramosum ERR2221231
Subsystem of AGORA2 Erysipelatoclostridium ramosum ERR2221231, a genome-scale metabolic model of Erysipelatoclostridium ramosum ERR2221231, version 2.01. It holds 3 reactions and 4 genes.

1. L-arabinitol:NADP oxidoreductase, EC 1.1.1.21
   L-arabinitol + NADP+ <=> L-arabinose + H+ + NADPH  (cytosol)
   Genes: ERR2221231.contigs.RAST.CDS.694

2. D-mannonate hydrolyase, EC 4.2.1.8
   D-Mannonate => 2-Dehydro-3-deoxy-D-gluconate + H2O  (cytosol)
   Genes: ERR2221231.contigs.RAST.CDS.646

3. 2-dehydro-3-deoxygluconokinase, EC 2.7.1.178, 2.7.1.45
   2-Dehydro-3-deoxy-D-gluconate + ATP => 2-Dehydro-3-deoxy-D-gluconate 6-phosphate + ADP + H+  (cytosol)
   Genes: ERR2221231.contigs.RAST.CDS.401 or ERR2221231.contigs.RAST.CDS.3226